NAD(+) biosynthesis in Pseudoclavibacter chungangensis

Class: Cofactor biosynthesis. Proteins placed by automatic annotation (unreviewed entries).

Sub-pathway: iminoaspartate from L-aspartate (dehydrogenase route)
Step 1 of 1: aspartate dehydrogenase (EC 1.4.1.21). Genes: nadX (F8O01_09910, A0A7J5BQX9)
  L-aspartate + NAD(+) + H2O = oxaloacetate + NH4(+) + NADH + H(+) [RHEA:11788]
  L-aspartate + NADP(+) + H2O = oxaloacetate + NH4(+) + NADPH + H(+) [RHEA:11784]

Sub-pathway: nicotinate D-ribonucleotide from nicotinate
Step 1 of 1: nicotinate phosphoribosyltransferase (EC 6.3.4.21). Genes: F8O01_12570 (A0A7J5BRR7)
  5-phospho-alpha-D-ribose 1-diphosphate + nicotinate + ATP + H2O = nicotinate beta-D-ribonucleotide + ADP + phosphate + diphosphate [RHEA:36163]

Sub-pathway: deamido-NAD(+) from nicotinate D-ribonucleotide
Step 1 of 1: nicotinate-nucleotide adenylyltransferase (EC 2.7.7.18). Genes: nadD (F8O01_08985, A0A7J5BTI0)
  nicotinate beta-D-ribonucleotide + ATP + H(+) = deamido-NAD(+) + diphosphate [RHEA:22860]

Sub-pathway: NAD(+) from deamido-NAD(+) (ammonia route)
Step 1 of 1: NAD(+) synthase (EC 6.3.1.5). Genes: nadE (F8O01_09480, A0A7J5BTQ3)
  deamido-NAD(+) + NH4(+) + ATP = AMP + diphosphate + NAD(+) + H(+) [RHEA:21188]
